AGORA2 Ochrobactrum anthropi CTS 325: Folate metabolism
Organism: Ochrobactrum anthropi CTS 325
30 reactions and 43 genes.
Reactions are grouped by the subsystem they have in other AGORA2 strains.

- chorismate + L-glutamine => 4-amino-4-deoxychorismate + L-glutamate in the cytoplasm. 4-amino-4-deoxychorismate synthase (EC 2.6.1.85), encoded by 1151114.3.2173_21.peg or 1151114.3.3310_22.peg.
- 4-amino-4-deoxychorismate => 4-Aminobenzoate + H+ + Pyruvate in the cytoplasm. 4-aminobenzoate synthase (EC 4.1.3.38), encoded by 1151114.3.3309.peg.
- 2-Amino-4-hydroxy-6-hydroxymethyl-7,8-dihydropteridine + 4-Aminobenzoate => Dihydropteroate + H2O in the cytoplasm. dihydropteroate synthase (EC 2.5.1.15), encoded by folP or Q7K_RS0113590 or aroA.
- ATP + Dihydropteroate + L-glutamate => ADP + 7,8-Dihydrofolate + H+ + phosphate in the cytoplasm. dihydrofolate synthase (EC 6.3.2.12), encoded by 1151114.3.223_11_19.peg.
- 7,8-Dihydrofolate + NADP+ <=> Folate + NADPH in the cytoplasm. dihydrofolate reductase (EC 1.5.1.3), encoded by Q7K_RS0122205 or IR196_RS19125 or Q7K_RS0111960 or IR196_RS19385 or Q7K_RS0115685 or Q7K_RS0110020 or IR196_RS03870.
- 7,8-Dihydrofolate + H+ + NADPH <=> NADP+ + 5,6,7,8-Tetrahydrofolate in the cytoplasm. Dihydrofolate Reductase (EC 1.5.1.3), encoded by 1151114.3.1973_12.peg or 1151114.3.2372_12.peg or 1151114.3.3081_12.peg.
- 5-formyltetrahydrofolate(2-) + L-glutamate <=> H+ + N-Formyl-L-glutamate + 5,6,7,8-Tetrahydrofolate in the cytoplasm. 5-Formyltetrahydrofolate:L-glutamate N-formiminotransferase, encoded by fmt or Q7K_RS0110120.
- ATP + L-glutamate + 5,6,7,8-Tetrahydrofolate => ADP + H+ + phosphate + Tetrahydrofolyl-[Glu](2) in the cytoplasm. TetrahydrofolateL-glutamate gamma-ligase (ADP-forming) (EC 6.3.2.17), encoded by 1151114.3.223_11_19.peg.
- 5-Formiminotetrahydrofolate + L-glutamate <=> N-Formimidoyl-L-glutamate + H+ + 5,6,7,8-Tetrahydrofolate in the cytoplasm. Glutamate formiminotransferase (EC 2.1.2.5) @ Glutamate formyltransferase, encoded by fmt or Q7K_RS0110120.
- Glycine + NAD+ + 5,6,7,8-Tetrahydrofolate => CO2 + 5,10-Methylenetetrahydrofolate + NADH + Ammonium in the cytoplasm. Glycine Cleavage System (EC 2.1.2.10), encoded by IR196_RS03695 or IR196_RS20485 or purN or Q7K_RS0122260.
- 5-Methyltetrahydrofolate + NADP+ <=> 2 H+ + 5,10-Methylenetetrahydrofolate + NADPH in the cytoplasm. methylenetetrahydrofolate reductase NADPH2 (EC 1.5.1.20), encoded by Q7K_RS0111680.
- 5,10-Methylenetetrahydrofolate + NADP+ <=> 5,10-Methenyltetrahydrofolate + NADPH in the cytoplasm. Methylenetetrahydrofolate Dehydrogenase (NADP) (EC 1.5.1.5), encoded by Q7K_RS0108700 and Q7K_RS0108700.
- 5-formyltetrahydrofolate(2-) + H+ <=> H2O + 5,10-Methenyltetrahydrofolate in the cytoplasm. aminomethyltransferase, encoded by purN or Q7K_RS0122260.
- H2O + 5,10-Methenyltetrahydrofolate <=> 10-Formyltetrahydrofolate + H+ in the cytoplasm. Methenyltetrahydrofolate Cyclohydrolase (EC 3.5.4.9), encoded by Q7K_RS0108700 and Q7K_RS0108700.
- 10-Formyltetrahydrofolate + ATP + 4 L-glutamate => 10-formyltetrahydrofolate-[Glu](5) + ADP + 3 H2O + H+ + phosphate in the cytoplasm. Folylpolyglutamate Synthetase (10Fthf) (EC 6.3.2.17), encoded by Q7K_RS0101090 and Q7K_RS0101090.
- 10-Formyltetrahydrofolate + H2O => Formate + H+ + 5,6,7,8-Tetrahydrofolate in the cytoplasm. formyltetrahydrofolate deformylase (EC 3.5.1.10), encoded by purU or Q7K_RS0110720.
- ATP + 7,8-Dihydrofolate + Formate <=> 10-Formyldihydrofolate + ADP + phosphate in the cytoplasm. Formate:dihydrofolate ligase (ADP-forming), encoded by queC.
- N2-Formyl-N1-(5-phospho-D-ribosyl)glycinamide + 2 H+ + 5,6,7,8-Tetrahydrofolate <=> N1-(5-Phospho-D-ribosyl)glycinamide + H2O + 5,10-Methenyltetrahydrofolate in the cytoplasm. rxn03005, encoded by purN or Q7K_RS0122260.
- 2-Amino-4-hydroxy-6-hydroxymethyl-7,8-dihydropteridine diphosphate + 4-Aminobenzoate => Dihydropteroate + Diphosphate in the cytoplasm. dihydropteroate synthase (EC 2.5.1.15), encoded by 1151114.3.2694.peg.
- 7,8-dihydroneopterin 3-triphosphate(4-) + 3 H2O => Dihydroneopterin + 2 H+ + 3 phosphate in the cytoplasm. alkaline phosphatase (Dihydroneopterin) (EC 3.1.3.1), encoded by WP_010658223.1 or Q7K_RS0115950.
- Dihydroneopterin => 2-Amino-4-hydroxy-6-hydroxymethyl-7,8-dihydropteridine + glycolaldehyde in the cytoplasm. dihydroneopterin aldolase (EC 4.1.2.25), encoded by 1151114.3.2695_7.peg.
- 2-Amino-4-hydroxy-6-hydroxymethyl-7,8-dihydropteridine + ATP => 2-Amino-4-hydroxy-6-hydroxymethyl-7,8-dihydropteridine diphosphate + AMP + H+ in the cytoplasm. 2-amino-4-hydroxy-6-hydroxymethyldihydropteridine diphosphokinase (EC 2.7.6.3), encoded by 1151114.3.2696.peg.
- meso-2,6-Diaminoheptanedioate + H2O + NADP+ <=> H+ + L-2-Amino-6-oxopimelate + NADPH + Ammonium in the cytoplasm. Meso-diaminopimelate D-dehydrogenase (EC 1.4.1.16), encoded by 1151114.3.47.peg.
- 7,8-dihydroneopterin 3-triphosphate(4-) + H2O => Dihydroneopterin monophosphate + H+ + Diphosphate in the cytoplasm. Dihydroneopterin triphosphate pyrophosphatase (EC 3.6.1.-), no gene assigned.
- Dihydroneopterin monophosphate + H2O => Dihydroneopterin + phosphate in the cytoplasm. Dihydroneopterin monophosphate dephosphorylase (EC 3.6.1.-), no gene assigned.
- 5-formyltetrahydrofolate(2-) + ATP => ADP + 5,10-Methenyltetrahydrofolate + phosphate in the cytoplasm. 5-Formethyltetrahydrofolate Cyclo-Ligase (EC 6.3.3.2), encoded by Q7K_RS0120695 or IR196_RS20125 or WP_010660940.1 or WP_010660944.1 or IR196_RS07245.
- GTP + H2O => Formamidopyrimidine nucleoside triphosphate in the cytoplasm. GTP 7, 8-8, 9-Dihydrolase (EC 3.5.4.16), encoded by Q7K_RS0113820 or WP_010658922.1 or Q7K_RS0107535.
- Formamidopyrimidine nucleoside triphosphate + H2O => 2,5-Diaminopyrimidine nucleoside triphosphate + Formate + H+ in the cytoplasm. Formamidopyrimidine Nucleoside Triphosphate 7, 8-8, 9-Dihydrolase (EC 3.5.4.16), encoded by Q7K_RS0113820 or Q7K_RS0107535 or WP_010658922.1.
- 2,5-Diaminopyrimidine nucleoside triphosphate => 2,5-Diamino-6-(5-triphosphoryl-3,4-trihydroxy-2-oxopentyl)- amino-4-oxopyrimidine in the cytoplasm. GTP 7, 8-8, 9-Dihydrolase (EC 3.5.4.16), encoded by Q7K_RS0113820 or Q7K_RS0107535 or WP_010658922.1.
- 7,8-dihydroneopterin 3-triphosphate(4-) + H2O => 2,5-Diamino-6-(5-triphosphoryl-3,4-trihydroxy-2-oxopentyl)- amino-4-oxopyrimidine in the cytoplasm. 2-Amino-4-Hydroxy-6- (Erythro-1, 2, 3-Trihydroxypropyl) Dihydropteridine Triphosphate 7, 8-8, 9-Dihydrolase (EC 3.5.4.16), encoded by Q7K_RS0113820 or WP_010658922.1 or Q7K_RS0107535.